Propanoate metabolism in Kaistia soli DSM 19436
Subsystem of EMBL GEMs Kaistia soli DSM 19436, a genome-scale metabolic model of Kaistia soli DSM 19436. It holds 3 reactions and 4 genes.
The model file names no subsystems; reactions are grouped by the subsystem or pathway that their identifiers have in BiGG, VMH, KEGG or MetaCyc, so a group may be only a fragment of its pathway.

reaction | equation | compartment | EC | gene rule | PMID
Acetyl-CoA synthase (propionate) | ATP + CoA + Propionate (n-C3:0) → AMP + Propanoyl-CoA + Diphosphate | cytosol | 6.2.1.17 | WP_073052788.1 | -
Propionyl-CoA carboxylase | ATP + Bicarbonate + Propanoyl-CoA → ADP + H+ + (S)-Methylmalonyl-CoA + Phosphate | cytosol | 6.4.1.3 | WP_073055676.1 | -
(S)-Methylmalonate semialdehyde:NAD+ oxidoreductase (CoA-propanoylating) | CoA + NAD+ + (S)-Methylmalonate semialdehyde → CO2 + NADH + Propanoyl-CoA | cytosol | 1.2.1.27 | WP_073050885.1 or WP_073058038.1 | -

Genes: WP_073052788.1, WP_073050885.1, WP_073058038.1, WP_073055676.1